Butanoate metabolism - Lentilactobacillus hilgardii
KEGG pathway lhil00650
Organism: Lentilactobacillus hilgardii (Prokaryotes > Bacteria > Bacilli > Lentilactobacillus)
Projected from a reference pathway through KEGG orthologs, so not all of it need apply to this organism.
Class: Metabolism > Carbohydrate metabolism

Reactions:
* Acetyl-CoA <=> Acetoacetyl-CoA. 2 Acetyl-CoA <=> CoA + Acetoacetyl-CoA (R00238, EC 2.3.1.9). Catalysed by acetyl-CoA C-acetyltransferase: thlA (G8J22_02542).
* Acetoacetyl-CoA + Acetyl-CoA => (S)-3-Hydroxy-3-methylglutaryl-CoA. (S)-3-Hydroxy-3-methylglutaryl-CoA + CoA <=> Acetyl-CoA + H2O + Acetoacetyl-CoA (R01978, EC 2.3.3.10). Catalysed by hydroxymethylglutaryl-CoA synthase: mvaS (G8J22_01246).
* Succinate semialdehyde => Succinate. Succinate semialdehyde + NAD+ + H2O <=> Succinate + NADH + H+ (R00713, EC 1.2.1.16). Catalysed by succinate-semialdehyde dehydrogenase / glutarate-semialdehyde dehydrogenase: gabD1 (G8J22_00314).
* Succinate semialdehyde => Succinate. Succinate semialdehyde + NADP+ + H2O <=> Succinate + NADPH + H+ (R00714, EC 1.2.1.16, 1.2.1.79). Catalysed by succinate-semialdehyde dehydrogenase / glutarate-semialdehyde dehydrogenase: gabD1.
* Pyruvate => (S)-2-Acetolactate. (S)-2-Acetolactate + CO2 <=> 2 Pyruvate (R00226, EC 2.2.1.6). Catalysed by acetolactate synthase I/II/III large subunit: alsS (G8J22_00068), ilvB (G8J22_02346).
* (S)-2-Acetolactate => (R)-Acetoin. (S)-2-Acetolactate <=> (R)-Acetoin + CO2 (R02948, EC 4.1.1.5). Catalysed by acetolactate decarboxylase: aldC (G8J22_00069).
* (R)-Acetoin <=> (R,R)-Butane-2,3-diol. (R,R)-Butane-2,3-diol + NAD+ <=> (R)-Acetoin + NADH + H+ (R02946, EC 1.1.1.4). Catalysed by (R,R)-butanediol dehydrogenase / meso-butanediol dehydrogenase / diacetyl reductase: gutB (G8J22_02296); meso-butanediol dehydrogenase / (S,S)-butanediol dehydrogenase / diacetyl reductase: G8J22_00031, budC_1 (G8J22_00191), butA (G8J22_00404), budC_2 (G8J22_00639), budC_3 (G8J22_02743).
* Diacetyl => (R)-Acetoin. (R)-Acetoin + NAD+ <=> Diacetyl + NADH + H+ (R02855, EC 1.1.1.303). Catalysed by (R,R)-butanediol dehydrogenase / meso-butanediol dehydrogenase / diacetyl reductase: gutB; meso-butanediol dehydrogenase / (S,S)-butanediol dehydrogenase / diacetyl reductase: G8J22_00031, budC_1, butA, budC_2, budC_3.
* Diacetyl => (S)-Acetoin. Diacetyl + NADH + H+ <=> (S)-Acetoin + NAD+ (R09078, EC 1.1.1.304). Catalysed by meso-butanediol dehydrogenase / (S,S)-butanediol dehydrogenase / diacetyl reductase: G8J22_00031, budC_1, butA, budC_2, budC_3; meso-butanediol dehydrogenase / (S,S)-butanediol dehydrogenase / diacetyl reductase: bacC_2 (G8J22_00642).
* (S)-Acetoin <=> (S,S)-Butane-2,3-diol. (S,S)-Butane-2,3-diol + NAD+ <=> (S)-Acetoin + NADH + H+ (R03707, EC 1.1.1.76). Catalysed by meso-butanediol dehydrogenase / (S,S)-butanediol dehydrogenase / diacetyl reductase: G8J22_00031, budC_1, butA, budC_2, budC_3; meso-butanediol dehydrogenase / (S,S)-butanediol dehydrogenase / diacetyl reductase: bacC_2.
* Butanal => Butanoyl-CoA. Butanal + CoA + NAD+ <=> Butanoyl-CoA + NADH + H+ (R01172, EC 1.2.1.10). Catalysed by acetaldehyde dehydrogenase / alcohol dehydrogenase: adhE (G8J22_02516).
* (S)-3-Hydroxybutanoyl-CoA <=> Acetoacetyl-CoA. (S)-3-Hydroxybutanoyl-CoA + NAD+ <=> Acetoacetyl-CoA + NADH + H+ (R01975, EC 1.1.1.35). Catalysed by 3-hydroxyacyl-CoA dehydrogenase: G8J22_02723.
* meso-2,3-Butanediol <=> (S)-Acetoin. meso-2,3-Butanediol + NAD+ <=> (S)-Acetoin + NADH + H+ (R10504, EC 1.1.1.-). Catalysed by (R,R)-butanediol dehydrogenase / meso-butanediol dehydrogenase / diacetyl reductase: gutB.
* meso-2,3-Butanediol <=> (R)-Acetoin. meso-2,3-Butanediol + NAD+ <=> (R)-Acetoin + NADH + H+ (R10505, EC 1.1.1.-). Catalysed by meso-butanediol dehydrogenase / (S,S)-butanediol dehydrogenase / diacetyl reductase: G8J22_00031, budC_1, butA, budC_2, budC_3; meso-butanediol dehydrogenase / (S,S)-butanediol dehydrogenase / diacetyl reductase: bacC_2.
